Poly-(R)-3-hydroxybutanoate biosynthesis in Bernardetia litoralis DSM 6794

Class: Biopolymer metabolism. Proteins placed by automatic annotation (unreviewed entries).

Other members. Genes: Fleli_1811 (I4AJS4), Fleli_1812 (I4AJS5)
